Regulon: GSMUA_Achr10G27560_001 targets (part 3 of 5)
Species: Musa acuminata
Database: PlantRegMap
Method: promoter scan with the factor's binding motif, no further support

Genes with the motif in their promoter, continued:
GSMUA_Achr8G06450_001, GSMUA_Achr3G01550_001, GSMUA_Achr5G05130_001, GSMUA_Achr8G03060_001, GSMUA_Achr6G23420_001, GSMUA_Achr1G19630_001, GSMUA_Achr1G18890_001, GSMUA_AchrUn_randomG14430_001, GSMUA_AchrUn_randomG20690_001, GSMUA_Achr2G16640_001, GSMUA_Achr7G13510_001, GSMUA_Achr7G16220_001, GSMUA_Achr7G22170_001, GSMUA_Achr4G23340_001, GSMUA_Achr5G13724_001, GSMUA_Achr3G13710_001, GSMUA_Achr9G09190_001, GSMUA_Achr5G03580_001, GSMUA_Achr4G15100_001, GSMUA_Achr5G17040_001, GSMUA_Achr2G22850_001, GSMUA_Achr7G02180_001, GSMUA_Achr3G01920_001, GSMUA_Achr9G12250_001, GSMUA_Achr4G22070_001,
GSMUA_Achr10G26930_001, GSMUA_Achr8G13920_001, GSMUA_Achr10G06760_001, GSMUA_Achr3G17530_001, GSMUA_Achr4G19010_001, GSMUA_AchrUn_randomG12510_001, GSMUA_Achr4G16220_001, GSMUA_Achr4G23570_001, GSMUA_Achr9G30410_001, GSMUA_Achr7G17820_001, GSMUA_Achr11G19690_001, GSMUA_Achr2G12270_001, GSMUA_Achr9G27890_001, GSMUA_Achr4G26730_001, GSMUA_Achr5G13290_001, GSMUA_Achr10G02380_001, GSMUA_Achr9G21570_001, GSMUA_Achr4G21680_001, GSMUA_Achr5G21450_001, GSMUA_AchrUn_randomG00230_001, GSMUA_Achr11G18540_001, GSMUA_Achr9G28940_001, GSMUA_Achr9G18410_001, GSMUA_AchrUn_randomG13620_001, GSMUA_Achr5G01070_001,
GSMUA_Achr2G21610_001, GSMUA_Achr3G09490_001, GSMUA_Achr5G19070_001, GSMUA_Achr2G13850_001, GSMUA_Achr10G02990_001, GSMUA_Achr3G16350_001, GSMUA_Achr3G13340_001, GSMUA_Achr4G29210_001, GSMUA_Achr8G08520_001, GSMUA_Achr11G09360_001, GSMUA_Achr6G19802_001, GSMUA_Achr10G02090_001, GSMUA_Achr4G05370_001, GSMUA_AchrUn_randomG06330_001, GSMUA_Achr7G15150_001, GSMUA_Achr9G20150_001, GSMUA_Achr8G00970_001, GSMUA_Achr6G05300_001, GSMUA_Achr7G16112_001, GSMUA_AchrUn_randomG28840_001, GSMUA_Achr11G14320_001, GSMUA_Achr10G25230_001, GSMUA_Achr11G15600_001, GSMUA_Achr10G31250_001, GSMUA_Achr3G13890_001,
GSMUA_Achr8G16460_001, GSMUA_AchrUn_randomG07350_001, GSMUA_Achr1G18210_001, GSMUA_Achr5G16140_001, GSMUA_AchrUn_randomG01840_001, GSMUA_Achr9G21490_001, GSMUA_Achr7G01610_001, GSMUA_AchrUn_randomG24420_001, GSMUA_AchrUn_randomG11150_001, GSMUA_Achr8G28060_001, GSMUA_Achr9G13940_001, GSMUA_Achr10G26220_001, GSMUA_Achr6G32260_001, GSMUA_Achr7G12860_001, GSMUA_Achr9G14950_001, GSMUA_Achr5G26340_001, GSMUA_Achr7G19740_001, GSMUA_Achr3G18860_001, GSMUA_Achr1G10790_001, GSMUA_AchrUn_randomG19980_001, GSMUA_Achr11G25680_001, GSMUA_Achr6G02210_001, GSMUA_Achr11G13790_001, GSMUA_AchrUn_randomG02000_001, GSMUA_Achr5G22230_001,
GSMUA_Achr6G14230_001, GSMUA_Achr6G08860_001, GSMUA_Achr9G17980_001, GSMUA_Achr3G21790_001, GSMUA_Achr7G06440_001, GSMUA_Achr1G17540_001, GSMUA_AchrUn_randomG06350_001, GSMUA_Achr7G20970_001, GSMUA_Achr1G16270_001, GSMUA_Achr2G16320_001, GSMUA_Achr5G27900_001, GSMUA_Achr10G27833_001, GSMUA_Achr9G29640_001, GSMUA_Achr11G17880_001, GSMUA_Achr3G27830_001, GSMUA_Achr6G29630_001, GSMUA_Achr9G24570_001, GSMUA_Achr7G07140_001, GSMUA_Achr2G22760_001, GSMUA_Achr7G08870_001, GSMUA_Achr10G14950_001, GSMUA_AchrUn_randomG26970_001, GSMUA_Achr5G07150_001, GSMUA_Achr2G20730_001, GSMUA_Achr2G03630_001,
GSMUA_Achr5G07820_001, GSMUA_Achr10G18970_001, GSMUA_Achr5G04392_001, GSMUA_Achr9G17720_001, GSMUA_Achr9G05050_001, GSMUA_Achr3G20890_001, GSMUA_Achr11G15220_001, GSMUA_Achr4G20100_001, GSMUA_Achr6G07200_001, GSMUA_AchrUn_randomG15670_001, GSMUA_Achr8G11650_001, GSMUA_Achr6G03680_001, GSMUA_Achr6G33360_001, GSMUA_Achr11G13120_001, GSMUA_AchrUn_randomG06010_001, GSMUA_Achr2G18180_001, GSMUA_Achr2G15470_001, GSMUA_AchrUn_randomG21360_001, GSMUA_Achr9G11060_001, GSMUA_Achr7G15780_001, GSMUA_Achr5G26860_001, GSMUA_Achr2G17790_001, GSMUA_Achr6G15993_001, GSMUA_Achr3G22000_001, GSMUA_Achr8G08040_001,
GSMUA_Achr10G16730_001, GSMUA_Achr4G20090_001, GSMUA_Achr3G31250_001, GSMUA_Achr10G25850_001, GSMUA_Achr7G19400_001, GSMUA_Achr1G01240_001, GSMUA_Achr5G22872_001, GSMUA_Achr5G24120_001, GSMUA_Achr8G15950_001, GSMUA_Achr3G18600_001, GSMUA_Achr5G12080_001, GSMUA_Achr2G01130_001, GSMUA_Achr5G27200_001, GSMUA_Achr5G19930_001, GSMUA_Achr1G03380_001, GSMUA_Achr6G04140_001, GSMUA_Achr9G13950_001, GSMUA_AchrUn_randomG05500_001, GSMUA_Achr4G08300_001, GSMUA_AchrUn_randomG15410_001, GSMUA_Achr3G01290_001, GSMUA_Achr11G07690_001, GSMUA_Achr6G20410_001, GSMUA_Achr1G06550_001, GSMUA_Achr2G05350_001,
GSMUA_Achr2G20000_001, GSMUA_Achr2G21500_001, GSMUA_Achr9G10960_001, GSMUA_Achr7G27000_001, GSMUA_Achr2G11720_001, GSMUA_Achr4G25420_001, GSMUA_Achr3G29340_001, GSMUA_AchrUn_randomG15630_001, GSMUA_Achr4G23900_001, GSMUA_Achr11G12600_001, GSMUA_Achr10G19530_001, GSMUA_Achr1G28000_001, GSMUA_Achr11G19080_001, GSMUA_Achr2G14230_001, GSMUA_Achr4G26880_001, GSMUA_Achr2G01970_001, GSMUA_Achr8G17840_001, GSMUA_Achr7G02960_001, GSMUA_Achr4G00780_001, GSMUA_Achr3G10390_001, GSMUA_Achr3G09120_001, GSMUA_Achr5G10530_001, GSMUA_Achr5G02700_001, GSMUA_Achr9G31030_001, GSMUA_Achr4G22500_001,
GSMUA_Achr1G21660_001, GSMUA_Achr2G22180_001, GSMUA_Achr8G15820_001, GSMUA_Achr7G07050_001, GSMUA_Achr5G05520_001, GSMUA_Achr7G01130_001, GSMUA_Achr9G15080_001, GSMUA_Achr5G18690_001, GSMUA_Achr2G04240_001, GSMUA_Achr11G02660_001, GSMUA_Achr8G21240_001, GSMUA_Achr5G10780_001, GSMUA_Achr5G08940_001, GSMUA_Achr9G00980_001, GSMUA_AchrUn_randomG15990_001, GSMUA_Achr7G14090_001, GSMUA_Achr7G08220_001, GSMUA_Achr6G00700_001, GSMUA_Achr8G10820_001, GSMUA_Achr11G16820_001, GSMUA_Achr7G06060_001, GSMUA_Achr2G21250_001, GSMUA_Achr9G24860_001, GSMUA_Achr3G15450_001, GSMUA_Achr8G33270_001,
GSMUA_AchrUn_randomG14140_001, GSMUA_Achr4G17960_001, GSMUA_Achr4G03860_001, GSMUA_Achr6G02620_001, GSMUA_Achr10G20760_001, GSMUA_Achr11G25090_001, GSMUA_Achr9G15940_001, GSMUA_Achr2G05570_001, GSMUA_Achr7G07210_001, GSMUA_AchrUn_randomG15490_001, GSMUA_Achr7G05170_001, GSMUA_Achr5G07720_001, GSMUA_Achr8G34470_001, GSMUA_Achr8G10320_001, GSMUA_Achr10G19170_001, GSMUA_Achr3G27350_001, GSMUA_Achr1G27190_001, GSMUA_Achr9G13900_001, GSMUA_Achr11G07270_001, GSMUA_Achr9G20230_001, GSMUA_Achr5G27772_001, GSMUA_Achr8G21050_001, GSMUA_Achr3G04810_001, GSMUA_Achr6G32400_001, GSMUA_Achr8G23030_001,
GSMUA_Achr11G10010_001, GSMUA_AchrUn_randomG16360_001, GSMUA_Achr3G01810_001, GSMUA_Achr2G09610_001, GSMUA_Achr6G30820_001, GSMUA_Achr4G20050_001, GSMUA_Achr6G23140_001, GSMUA_Achr4G18070_001, GSMUA_Achr8G13070_001, GSMUA_Achr10G02790_001, GSMUA_Achr3G15850_001, GSMUA_Achr7G19240_001, GSMUA_AchrUn_randomG19010_001, GSMUA_AchrUn_randomG08050_001, GSMUA_Achr1G01910_001, GSMUA_Achr6G31020_001, GSMUA_Achr3G26280_001, GSMUA_AchrUn_randomG28630_001, GSMUA_AchrUn_randomG22120_001, GSMUA_Achr8G27960_001, GSMUA_Achr7G00230_001, GSMUA_Achr6G02950_001, GSMUA_Achr11G17420_001, GSMUA_Achr9G16030_001, GSMUA_Achr6G32740_001,
GSMUA_Achr6G20500_001, GSMUA_Achr8G34070_001, GSMUA_Achr10G28600_001, GSMUA_Achr1G23150_001, GSMUA_Achr4G23690_001, GSMUA_Achr6G12640_001, GSMUA_Achr8G00860_001, GSMUA_AchrUn_randomG01430_001, GSMUA_Achr10G05940_001, GSMUA_AchrUn_randomG14540_001, GSMUA_Achr7G04690_001, GSMUA_Achr8G09060_001, GSMUA_Achr8G30000_001, GSMUA_Achr3G09070_001, GSMUA_Achr4G17980_001, GSMUA_Achr2G13880_001, GSMUA_Achr2G02320_001, GSMUA_Achr5G19340_001, GSMUA_Achr4G13550_001, GSMUA_Achr2G08480_001, GSMUA_Achr10G29520_001, GSMUA_Achr1G06560_001, GSMUA_Achr9G17320_001, GSMUA_Achr6G34700_001, GSMUA_Achr11G11220_001,
GSMUA_Achr10G28190_001, GSMUA_AchrUn_randomG11980_001, GSMUA_Achr10G08940_001, GSMUA_Achr4G01570_001, GSMUA_Achr5G09180_001, GSMUA_Achr2G03210_001, GSMUA_Achr9G15382_001, GSMUA_Achr8G16730_001, GSMUA_AchrUn_randomG00560_001, GSMUA_Achr7G14080_001, GSMUA_Achr10G08970_001, GSMUA_Achr7G01590_001, GSMUA_Achr4G14670_001, GSMUA_Achr2G13660_001, GSMUA_Achr1G14300_001, GSMUA_AchrUn_randomG26640_001, GSMUA_Achr10G26620_001, GSMUA_AchrUn_randomG11740_001, GSMUA_Achr6G17440_001, GSMUA_Achr1G10120_001, GSMUA_AchrUn_randomG22810_001, GSMUA_Achr1G25100_001, GSMUA_Achr9G07720_001, GSMUA_Achr11G23350_001, GSMUA_Achr9G15830_001,
GSMUA_AchrUn_randomG22800_001, GSMUA_Achr11G26260_001, GSMUA_Achr10G24010_001, GSMUA_Achr8G28280_001, GSMUA_Achr11G11140_001, GSMUA_Achr6G22480_001, GSMUA_Achr3G11280_001, GSMUA_Achr10G19990_001, GSMUA_Achr1G15760_001, GSMUA_AchrUn_randomG26950_001, GSMUA_Achr4G06980_001, GSMUA_Achr6G04032_001, GSMUA_Achr8G10090_001, GSMUA_Achr6G14080_001, GSMUA_Achr11G18170_001, GSMUA_Achr9G28560_001, GSMUA_Achr4G06610_001, GSMUA_Achr9G12860_001, GSMUA_Achr9G27220_001, GSMUA_Achr2G02350_001, GSMUA_Achr4G21630_001, GSMUA_Achr6G27230_001, GSMUA_Achr5G20500_001, GSMUA_Achr3G07920_001, GSMUA_AchrUn_randomG18140_001,
GSMUA_Achr6G09090_001, GSMUA_Achr5G03040_001, GSMUA_Achr4G26170_001, GSMUA_Achr7G08460_001, GSMUA_Achr5G16594_001, GSMUA_Achr5G10990_001, GSMUA_Achr11G25710_001, GSMUA_Achr4G01730_001, GSMUA_Achr8G12570_001, GSMUA_Achr2G06790_001, GSMUA_Achr2G13080_001, GSMUA_Achr11G04140_001, GSMUA_Achr5G16770_001, GSMUA_Achr10G15880_001, GSMUA_Achr3G08270_001, GSMUA_Achr11G11540_001, GSMUA_Achr5G21160_001, GSMUA_Achr10G23040_001, GSMUA_Achr8G09790_001, GSMUA_Achr2G12880_001, GSMUA_Achr9G02570_001, GSMUA_Achr11G15790_001, GSMUA_Achr3G30460_001, GSMUA_Achr5G20160_001, GSMUA_Achr8G29640_001,
GSMUA_Achr6G30360_001, GSMUA_Achr2G17580_001, GSMUA_Achr9G07440_001, GSMUA_Achr8G22980_001, GSMUA_Achr3G20720_001, GSMUA_Achr7G11990_001, GSMUA_Achr9G24060_001, GSMUA_Achr6G02060_001, GSMUA_AchrUn_randomG14760_001, GSMUA_Achr4G03410_001, GSMUA_Achr4G04890_001, GSMUA_AchrUn_randomG21630_001, GSMUA_Achr1G09920_001, GSMUA_Achr5G08260_001, GSMUA_Achr8G30240_001, GSMUA_Achr11G20350_001, GSMUA_Achr3G31630_001, GSMUA_Achr2G02130_001, GSMUA_Achr10G07030_001, GSMUA_Achr11G06930_001, GSMUA_Achr2G00760_001, GSMUA_Achr9G18070_001, GSMUA_Achr9G13420_001, GSMUA_Achr6G21800_001, GSMUA_Achr2G00060_001,
GSMUA_Achr11G14940_001, GSMUA_Achr11G01490_001, GSMUA_Achr8G06070_001, GSMUA_Achr2G10880_001, GSMUA_Achr2G05120_001, GSMUA_Achr5G22970_001, GSMUA_Achr7G07770_001, GSMUA_Achr10G14300_001, GSMUA_Achr1G15570_001, GSMUA_Achr6G19532_001, GSMUA_Achr5G19860_001, GSMUA_Achr9G02020_001, GSMUA_Achr7G18662_001, GSMUA_Achr7G22510_001, GSMUA_Achr11G07230_001, GSMUA_Achr6G04320_001, GSMUA_Achr1G20140_001, GSMUA_Achr10G14320_001, GSMUA_Achr10G28050_001, GSMUA_Achr7G08950_001, GSMUA_AchrUn_randomG07030_001, GSMUA_Achr11G22990_001, GSMUA_Achr7G18990_001, GSMUA_Achr11G21510_001, GSMUA_Achr5G24380_001,
GSMUA_AchrUn_randomG25340_001, GSMUA_Achr8G06790_001, GSMUA_Achr3G15940_001, GSMUA_Achr1G04060_001, GSMUA_Achr6G16080_001, GSMUA_Achr1G14312_001, GSMUA_Achr9G26272_001, GSMUA_Achr3G07620_001, GSMUA_AchrUn_randomG20560_001, GSMUA_Achr8G29210_001, GSMUA_Achr3G18540_001, GSMUA_AchrUn_randomG16480_001, GSMUA_Achr2G12810_001, GSMUA_Achr5G05570_001, GSMUA_Achr8G16020_001, GSMUA_Achr10G13940_001, GSMUA_Achr9G09590_001, GSMUA_Achr11G08620_001, GSMUA_Achr6G12760_001, GSMUA_Achr5G22990_001, GSMUA_Achr2G15260_001, GSMUA_Achr10G25713_001, GSMUA_Achr10G05740_001, GSMUA_Achr7G05540_001, GSMUA_Achr8G00240_001,
GSMUA_AchrUn_randomG12160_001, GSMUA_Achr4G05880_001, GSMUA_Achr7G07580_001, GSMUA_Achr5G05380_001, GSMUA_Achr11G20060_001, GSMUA_AchrUn_randomG08230_001, GSMUA_Achr6G31880_001, GSMUA_Achr11G08460_001, GSMUA_Achr10G26310_001, GSMUA_Achr6G07870_001, GSMUA_Achr9G24350_001, GSMUA_Achr4G22370_001, GSMUA_AchrUn_randomG28450_001, GSMUA_Achr2G11030_001, GSMUA_Achr7G02050_001, GSMUA_Achr9G25750_001, GSMUA_AchrUn_randomG11860_001, GSMUA_AchrUn_randomG23930_001, GSMUA_Achr6G20960_001, GSMUA_Achr9G10920_001, GSMUA_Achr2G02000_001, GSMUA_Achr11G24860_001, GSMUA_Achr3G11860_001, GSMUA_Achr5G02740_001, GSMUA_Achr2G01990_001,
GSMUA_Achr9G20750_001, GSMUA_AchrUn_randomG02050_001, GSMUA_Achr7G05500_001, GSMUA_Achr11G26350_001, GSMUA_Achr6G24510_001, GSMUA_Achr11G04610_001, GSMUA_Achr5G23820_001, GSMUA_Achr4G10230_001, GSMUA_Achr9G05420_001, GSMUA_Achr10G09160_001, GSMUA_Achr6G21010_001, GSMUA_Achr1G12440_001, GSMUA_Achr11G00910_001, GSMUA_Achr11G08390_001, GSMUA_Achr11G13622_001, GSMUA_Achr5G18540_001, GSMUA_Achr4G11270_001, GSMUA_Achr2G13590_001, GSMUA_AchrUn_randomG01380_001, GSMUA_Achr9G09322_001, GSMUA_Achr11G19850_001, GSMUA_Achr5G20960_001, GSMUA_AchrUn_randomG07060_001, GSMUA_Achr1G08950_001, GSMUA_Achr1G13380_001,
GSMUA_Achr9G13680_001, GSMUA_Achr7G14650_001, GSMUA_Achr8G03220_001, GSMUA_Achr6G05740_001, GSMUA_Achr4G19620_001, GSMUA_Achr1G19620_001, GSMUA_AchrUn_randomG14520_001, GSMUA_Achr8G09940_001, GSMUA_Achr6G24180_001, GSMUA_Achr6G15090_001, GSMUA_Achr5G16150_001, GSMUA_Achr3G11260_001, GSMUA_Achr1G16940_001, GSMUA_Achr4G14540_001, GSMUA_Achr11G00140_001, GSMUA_Achr5G09590_001, GSMUA_Achr2G15860_001, GSMUA_Achr7G06160_001, GSMUA_Achr1G24260_001, GSMUA_Achr1G02880_001, GSMUA_Achr9G03970_001, GSMUA_Achr6G17920_001, GSMUA_Achr4G24290_001, GSMUA_Achr4G30130_001, GSMUA_Achr1G09000_001,
GSMUA_Achr2G05770_001, GSMUA_AchrUn_randomG24520_001, GSMUA_Achr1G17300_001, GSMUA_Achr11G19950_001, GSMUA_Achr1G02140_001, GSMUA_Achr3G15510_001, GSMUA_Achr11G02100_001, GSMUA_Achr10G30090_001, GSMUA_Achr5G22370_001, GSMUA_Achr9G15150_001, GSMUA_Achr6G09550_001, GSMUA_Achr10G17640_001, GSMUA_Achr6G22770_001, GSMUA_Achr3G24790_001, GSMUA_Achr10G10020_001, GSMUA_Achr4G27330_001, GSMUA_Achr5G02100_001, GSMUA_Achr2G09210_001, GSMUA_Achr9G03630_001, GSMUA_Achr3G32460_001, GSMUA_Achr6G17050_001, GSMUA_Achr4G06120_001, GSMUA_Achr7G01230_001, GSMUA_Achr3G31110_001, GSMUA_Achr9G08860_001,
GSMUA_Achr4G30350_001, GSMUA_Achr7G21740_001, GSMUA_Achr9G30600_001, GSMUA_Achr11G17590_001, GSMUA_Achr3G10780_001, GSMUA_Achr6G23970_001, GSMUA_Achr7G17360_001, GSMUA_Achr9G01710_001, GSMUA_Achr11G03290_001, GSMUA_AchrUn_randomG09230_001, GSMUA_Achr6G01760_001, GSMUA_Achr5G10230_001, GSMUA_Achr6G34370_001, GSMUA_Achr11G22650_001, GSMUA_Achr11G01050_001, GSMUA_Achr8G29030_001, GSMUA_Achr3G17290_001, GSMUA_Achr4G30110_001, GSMUA_Achr6G02640_001, GSMUA_Achr5G10320_001, GSMUA_Achr5G00500_001, GSMUA_Achr6G36620_001, GSMUA_Achr11G17260_001, GSMUA_Achr10G20850_001, GSMUA_Achr5G19000_001,
GSMUA_Achr4G11260_001, GSMUA_Achr5G03610_001, GSMUA_Achr3G02480_001, GSMUA_Achr4G27120_001, GSMUA_AchrUn_randomG00050_001, GSMUA_Achr2G12360_001, GSMUA_Achr4G19410_001, GSMUA_Achr8G10630_001, GSMUA_Achr7G20400_001, GSMUA_Achr11G10690_001, GSMUA_Achr6G03260_001, GSMUA_Achr8G03600_001, GSMUA_Achr7G21500_001, GSMUA_Achr3G21730_001, GSMUA_Achr9G18990_001, GSMUA_AchrUn_randomG05600_001, GSMUA_Achr10G29840_001, GSMUA_Achr3G31750_001, GSMUA_Achr10G05513_001, GSMUA_Achr9G17510_001, GSMUA_AchrUn_randomG20320_001, GSMUA_Achr9G08160_001, GSMUA_Achr9G08030_001, GSMUA_AchrUn_randomG13835_001, GSMUA_Achr4G20970_001,
GSMUA_AchrUn_randomG06280_001, GSMUA_Achr11G01140_001, GSMUA_Achr7G09190_001, GSMUA_Achr10G19880_001, GSMUA_Achr9G10032_001, GSMUA_Achr10G06340_001, GSMUA_Achr11G17110_001, GSMUA_Achr1G23740_001, GSMUA_Achr1G10800_001, GSMUA_Achr11G18660_001, GSMUA_Achr6G35590_001, GSMUA_Achr3G18520_001, GSMUA_Achr4G15940_001, GSMUA_Achr7G02670_001, GSMUA_Achr1G01690_001, GSMUA_Achr9G02080_001, GSMUA_Achr4G10340_001, GSMUA_Achr5G05260_001, GSMUA_Achr1G25390_001, GSMUA_AchrUn_randomG18410_001, GSMUA_Achr10G15190_001, GSMUA_Achr6G03890_001, GSMUA_Achr3G25480_001, GSMUA_Achr1G05660_001, GSMUA_Achr3G03850_001,
GSMUA_Achr2G09910_001, GSMUA_Achr3G24820_001, GSMUA_Achr7G17620_001, GSMUA_Achr4G25930_001, GSMUA_Achr8G34180_001, GSMUA_Achr11G09770_001, GSMUA_AchrUn_randomG05240_001, GSMUA_Achr4G21170_001, GSMUA_Achr7G17700_001, GSMUA_Achr5G25860_001, GSMUA_Achr10G06380_001, GSMUA_Achr8G13890_001, GSMUA_Achr3G24260_001, GSMUA_Achr7G00180_001, GSMUA_Achr5G24350_001, GSMUA_Achr4G19170_001, GSMUA_Achr4G30060_001, GSMUA_Achr10G14900_001, GSMUA_Achr9G07320_001, GSMUA_Achr6G22740_001, GSMUA_Achr5G25010_001, GSMUA_Achr11G04310_001, GSMUA_Achr11G23730_001, GSMUA_Achr3G20520_001, GSMUA_Achr6G25560_001,
GSMUA_Achr3G26830_001, GSMUA_Achr11G23510_001, GSMUA_Achr10G25220_001, GSMUA_Achr9G10160_001, GSMUA_Achr6G07280_001, GSMUA_Achr9G20110_001, GSMUA_Achr2G14110_001, GSMUA_Achr4G24070_001, GSMUA_Achr6G22860_001, GSMUA_Achr11G09400_001, GSMUA_Achr11G24570_001, GSMUA_Achr9G19080_001, GSMUA_Achr11G11300_001, GSMUA_Achr11G22410_001, GSMUA_Achr5G19090_001, GSMUA_Achr4G08810_001, GSMUA_Achr6G28450_001, GSMUA_Achr3G00790_001, GSMUA_Achr4G19500_001, GSMUA_Achr10G14420_001, GSMUA_Achr8G21020_001, GSMUA_Achr8G34080_001, GSMUA_Achr11G21440_001, GSMUA_AchrUn_randomG04190_001, GSMUA_Achr2G00980_001,
GSMUA_Achr5G04690_001, GSMUA_Achr5G10030_001, GSMUA_AchrUn_randomG19900_001, GSMUA_Achr1G21780_001, GSMUA_Achr10G29870_001, GSMUA_Achr6G35560_001, GSMUA_Achr5G05780_001, GSMUA_Achr11G19980_001, GSMUA_Achr9G00440_001, GSMUA_Achr6G08600_001, GSMUA_Achr9G04150_001, GSMUA_Achr10G22490_001, GSMUA_Achr2G19120_001, GSMUA_Achr3G25700_001, GSMUA_Achr6G08420_001, GSMUA_Achr2G17920_001, GSMUA_Achr11G13680_001, GSMUA_Achr2G22280_001, GSMUA_Achr3G23510_001, GSMUA_Achr10G00360_001, GSMUA_Achr4G12830_001, GSMUA_Achr6G28820_001, GSMUA_Achr1G23610_001, GSMUA_AchrUn_randomG08740_001, GSMUA_Achr6G16260_001,
GSMUA_Achr3G28110_001, GSMUA_Achr10G19420_001, GSMUA_AchrUn_randomG10710_001, GSMUA_Achr5G16040_001, GSMUA_Achr10G05370_001, GSMUA_Achr10G29270_001, GSMUA_Achr4G26470_001, GSMUA_Achr3G03710_001, GSMUA_Achr8G09300_001, GSMUA_Achr5G10830_001, GSMUA_Achr11G08960_001, GSMUA_Achr8G26480_001, GSMUA_Achr5G15840_001, GSMUA_Achr1G09290_001, GSMUA_Achr7G18520_001, GSMUA_Achr4G11942_001, GSMUA_Achr8G31160_001, GSMUA_Achr9G27320_001, GSMUA_Achr3G10490_001, GSMUA_Achr8G28560_001, GSMUA_Achr3G08840_001, GSMUA_Achr7G03460_001, GSMUA_Achr8G20120_001, GSMUA_Achr1G09160_001, GSMUA_Achr4G11360_001,
GSMUA_Achr6G35450_001, GSMUA_Achr6G06100_001, GSMUA_Achr3G05920_001, GSMUA_Achr5G13910_001, GSMUA_Achr8G00190_001, GSMUA_Achr11G17252_001, GSMUA_Achr4G12290_001, GSMUA_Achr2G15440_001, GSMUA_AchrUn_randomG27680_001, GSMUA_AchrUn_randomG17490_001, GSMUA_Achr1G17920_001, GSMUA_Achr4G21360_001, GSMUA_Achr10G14060_001, GSMUA_Achr3G30790_001, GSMUA_Achr11G10480_001, GSMUA_Achr5G08910_001, GSMUA_Achr10G07910_001, GSMUA_Achr2G12620_001, GSMUA_Achr10G12380_001, GSMUA_Achr5G01310_001, GSMUA_Achr7G05640_001, GSMUA_Achr1G15230_001, GSMUA_Achr11G02480_001, GSMUA_Achr4G08000_001, GSMUA_Achr4G14620_001,
GSMUA_Achr6G06700_001, GSMUA_Achr4G25150_001, GSMUA_Achr9G00160_001, GSMUA_Achr6G09570_001, GSMUA_Achr5G15430_001, GSMUA_Achr5G23350_001, GSMUA_Achr9G30750_001, GSMUA_AchrUn_randomG05570_001, GSMUA_Achr7G17900_001, GSMUA_Achr11G23570_001, GSMUA_AchrUn_randomG05950_001, GSMUA_Achr6G22010_001, GSMUA_Achr6G21390_001, GSMUA_AchrUn_randomG02450_001, GSMUA_Achr6G36650_001, GSMUA_Achr9G22520_001, GSMUA_Achr2G15610_001, GSMUA_AchrUn_randomG19610_001, GSMUA_Achr9G14200_001, GSMUA_Achr7G06910_001, GSMUA_Achr8G16880_001, GSMUA_Achr2G04770_001, GSMUA_Achr9G08460_001, GSMUA_Achr2G18310_001, GSMUA_AchrUn_randomG00630_001,
GSMUA_Achr7G20510_001, GSMUA_Achr1G12750_001, GSMUA_Achr2G09340_001, GSMUA_Achr5G05420_001, GSMUA_Achr6G02240_001, GSMUA_Achr8G04610_001, GSMUA_Achr5G09970_001, GSMUA_Achr11G19470_001, GSMUA_Achr7G22200_001, GSMUA_Achr3G16190_001, GSMUA_Achr6G31290_001, GSMUA_Achr9G16570_001, GSMUA_Achr7G13460_001, GSMUA_Achr9G04520_001, GSMUA_Achr2G09830_001, GSMUA_Achr5G18320_001, GSMUA_Achr1G07320_001, GSMUA_Achr10G28320_001, GSMUA_Achr8G04950_001, GSMUA_Achr6G30190_001, GSMUA_Achr11G16920_001, GSMUA_Achr5G16580_001, GSMUA_Achr4G06480_001, GSMUA_Achr11G02562_001, GSMUA_AchrUn_randomG06510_001,
GSMUA_Achr9G23070_001, GSMUA_Achr3G12960_001, GSMUA_Achr10G31150_001, GSMUA_Achr10G17700_001, GSMUA_Achr8G16890_001, GSMUA_AchrUn_randomG17500_001, GSMUA_Achr6G35350_001, GSMUA_Achr9G25440_001, GSMUA_Achr1G18140_001, GSMUA_Achr10G06560_001, GSMUA_Achr6G09770_001, GSMUA_Achr5G02840_001, GSMUA_Achr1G12490_001, GSMUA_Achr1G04530_001, GSMUA_Achr6G30000_001, GSMUA_Achr6G10680_001, GSMUA_Achr6G03750_001, GSMUA_Achr3G09090_001, GSMUA_Achr9G17540_001, GSMUA_Achr6G21540_001, GSMUA_Achr9G15280_001, GSMUA_Achr3G13920_001, GSMUA_Achr11G15680_001, GSMUA_Achr1G00870_001, GSMUA_Achr1G16000_001,
GSMUA_Achr11G02350_001, GSMUA_Achr4G28960_001, GSMUA_Achr1G24040_001, GSMUA_Achr8G23480_001, GSMUA_Achr8G05910_001, GSMUA_Achr2G20390_001, GSMUA_Achr3G05770_001, GSMUA_Achr3G32350_001, GSMUA_Achr4G28890_001, GSMUA_Achr4G27130_001, GSMUA_AchrUn_randomG05920_001, GSMUA_Achr8G34230_001, GSMUA_Achr8G27850_001, GSMUA_Achr8G30310_001, GSMUA_Achr3G26090_001, GSMUA_Achr7G16910_001, GSMUA_Achr6G09590_001, GSMUA_Achr9G18840_001, GSMUA_Achr11G11150_001, GSMUA_Achr9G30500_001, GSMUA_Achr6G17760_001, GSMUA_Achr9G24910_001, GSMUA_Achr2G16950_001, GSMUA_Achr3G05040_001, GSMUA_Achr6G17680_001,
GSMUA_Achr6G28580_001, GSMUA_Achr1G27550_001, GSMUA_Achr7G03110_001, GSMUA_Achr7G27250_001, GSMUA_Achr5G00170_001, GSMUA_Achr1G01700_001, GSMUA_Achr5G11720_001, GSMUA_Achr5G09750_001, GSMUA_Achr7G11800_001, GSMUA_Achr1G27880_001, GSMUA_Achr8G34020_001, GSMUA_Achr7G15430_001, GSMUA_Achr5G25882_001, GSMUA_Achr5G22330_001, GSMUA_Achr6G35330_001, GSMUA_Achr11G09990_001, GSMUA_Achr6G35620_001, GSMUA_Achr11G21230_001, GSMUA_Achr9G19540_001, GSMUA_Achr10G03400_001, GSMUA_Achr2G13210_001, GSMUA_AchrUn_randomG23150_001, GSMUA_Achr1G03450_001, GSMUA_Achr1G25870_001, GSMUA_Achr5G14820_001,
GSMUA_Achr10G27230_001, GSMUA_Achr2G04130_001, GSMUA_Achr6G22280_001, GSMUA_Achr9G20310_001, GSMUA_AchrUn_randomG09860_001, GSMUA_Achr6G09860_001, GSMUA_Achr11G18950_001, GSMUA_Achr5G21360_001, GSMUA_Achr6G28772_001, GSMUA_Achr7G22920_001, GSMUA_Achr9G01950_001, GSMUA_Achr10G16320_001, GSMUA_Achr11G12300_001, GSMUA_Achr3G19820_001, GSMUA_Achr4G31240_001, GSMUA_Achr9G13170_001, GSMUA_Achr7G07340_001, GSMUA_Achr4G29540_001, GSMUA_Achr6G27390_001, GSMUA_Achr9G30830_001, GSMUA_Achr6G23750_001, GSMUA_AchrUn_randomG21540_001, GSMUA_Achr8G19880_001, GSMUA_Achr3G04510_001, GSMUA_Achr3G16500_001,
GSMUA_Achr10G27110_001, GSMUA_Achr1G26010_001, GSMUA_AchrUn_randomG18740_001, GSMUA_Achr10G05290_001, GSMUA_Achr10G08360_001, GSMUA_Achr9G06330_001, GSMUA_Achr8G17890_001, GSMUA_Achr6G06900_001, GSMUA_Achr7G16290_001, GSMUA_Achr8G18160_001, GSMUA_Achr4G03610_001, GSMUA_Achr9G10930_001, GSMUA_AchrUn_randomG24752_001, GSMUA_Achr7G20680_001, GSMUA_Achr6G09820_001, GSMUA_Achr6G25990_001, GSMUA_Achr8G32090_001, GSMUA_Achr6G16940_001, GSMUA_Achr2G07560_001, GSMUA_Achr3G11840_001, GSMUA_Achr2G05620_001, GSMUA_Achr1G25810_001, GSMUA_Achr4G33160_001, GSMUA_Achr5G11650_001, GSMUA_Achr11G26510_001,
GSMUA_Achr6G08530_001, GSMUA_Achr9G28440_001, GSMUA_Achr3G20210_001, GSMUA_Achr6G22980_001, GSMUA_Achr10G12310_001, GSMUA_AchrUn_randomG09090_001, GSMUA_Achr11G19250_001, GSMUA_Achr6G05720_001, GSMUA_Achr11G01420_001, GSMUA_Achr7G17510_001, GSMUA_Achr2G03110_001, GSMUA_Achr7G11520_001, GSMUA_AchrUn_randomG00860_001, GSMUA_Achr6G26610_001, GSMUA_Achr1G19140_001, GSMUA_Achr5G11170_001, GSMUA_AchrUn_randomG05970_001, GSMUA_Achr11G00800_001, GSMUA_Achr10G01070_001, GSMUA_AchrUn_randomG14820_001, GSMUA_Achr5G25330_001, GSMUA_Achr7G00040_001, GSMUA_Achr11G07540_001, GSMUA_Achr3G14550_001, GSMUA_AchrUn_randomG18462_001,
GSMUA_Achr7G21470_001, GSMUA_Achr1G26250_001, GSMUA_Achr11G20900_001, GSMUA_Achr6G26780_001, GSMUA_Achr3G30960_001, GSMUA_Achr6G29130_001, GSMUA_Achr2G07680_001, GSMUA_Achr9G03530_001, GSMUA_Achr5G11180_001, GSMUA_Achr5G29130_001, GSMUA_Achr7G26420_001, GSMUA_Achr1G20110_001, GSMUA_Achr7G03270_001, GSMUA_Achr4G30390_001, GSMUA_AchrUn_randomG07690_001, GSMUA_Achr10G28810_001, GSMUA_AchrUn_randomG01020_001, GSMUA_Achr2G06660_001, GSMUA_Achr9G08090_001, GSMUA_Achr3G19780_001, GSMUA_Achr2G21320_001, GSMUA_Achr7G11260_001, GSMUA_Achr1G15290_001, GSMUA_Achr3G14930_001, GSMUA_Achr7G09580_001,
GSMUA_Achr10G28630_001, GSMUA_AchrUn_randomG26170_001, GSMUA_Achr10G08990_001, GSMUA_Achr9G24250_001, GSMUA_Achr4G25160_001, GSMUA_Achr7G04080_001, GSMUA_Achr11G07760_001, GSMUA_Achr10G11690_001, GSMUA_Achr4G20314_001, GSMUA_Achr9G18660_001, GSMUA_Achr11G18350_001, GSMUA_Achr3G18230_001, GSMUA_Achr6G34490_001, GSMUA_Achr7G16360_001, GSMUA_Achr2G05530_001, GSMUA_Achr10G26480_001, GSMUA_Achr3G03670_001, GSMUA_Achr8G15460_001, GSMUA_Achr1G08020_001, GSMUA_Achr1G20590_001, GSMUA_Achr1G09660_001, GSMUA_Achr6G15200_001, GSMUA_Achr5G15330_001, GSMUA_AchrUn_randomG05010_001, GSMUA_Achr10G24490_001,
GSMUA_Achr4G23790_001, GSMUA_Achr1G09680_001, GSMUA_Achr6G01100_001, GSMUA_Achr8G01420_001, GSMUA_AchrUn_randomG20570_001, GSMUA_Achr2G14240_001, GSMUA_Achr10G31370_001, GSMUA_Achr5G18972_001, GSMUA_Achr9G17710_001, GSMUA_Achr9G09570_001, GSMUA_Achr3G29670_001, GSMUA_Achr4G06180_001, GSMUA_Achr10G11860_001, GSMUA_AchrUn_randomG00500_001, GSMUA_Achr4G06360_001, GSMUA_Achr5G13140_001, GSMUA_Achr1G23060_001, GSMUA_Achr10G12300_001, GSMUA_Achr11G13560_001, GSMUA_Achr11G07120_001, GSMUA_Achr5G09150_001, GSMUA_Achr5G26090_001, GSMUA_Achr8G00210_001, GSMUA_Achr11G22880_001, GSMUA_Achr6G23650_001,
GSMUA_Achr6G33030_001, GSMUA_Achr8G22620_001, GSMUA_AchrUn_randomG25760_001, GSMUA_Achr6G25540_001, GSMUA_Achr1G09470_001, GSMUA_Achr6G07080_001, GSMUA_Achr11G13060_001, GSMUA_Achr11G03680_001, GSMUA_Achr4G02930_001, GSMUA_AchrUn_randomG16680_001, GSMUA_Achr9G28102_001, GSMUA_Achr4G11190_001, GSMUA_Achr8G14390_001, GSMUA_Achr6G20510_001, GSMUA_Achr1G07610_001, GSMUA_Achr3G23030_001, GSMUA_Achr1G21290_001, GSMUA_Achr8G13530_001, GSMUA_Achr2G00290_001, GSMUA_Achr8G14410_001, GSMUA_Achr9G29400_001, GSMUA_Achr4G11580_001, GSMUA_Achr4G29630_001, GSMUA_Achr8G09150_001, GSMUA_Achr9G21282_001,
GSMUA_Achr10G15710_001, GSMUA_Achr8G30620_001, GSMUA_Achr10G23910_001, GSMUA_Achr10G12630_001, GSMUA_Achr3G31760_001, GSMUA_Achr4G33370_001, GSMUA_Achr9G23550_001, GSMUA_Achr3G09720_001, GSMUA_Achr9G04760_001, GSMUA_Achr6G35660_001, GSMUA_Achr1G26062_001, GSMUA_Achr7G11200_001, GSMUA_Achr2G15270_001, GSMUA_Achr8G18950_001, GSMUA_Achr4G00680_001, GSMUA_Achr6G04490_001, GSMUA_Achr2G01630_001, GSMUA_AchrUn_randomG12750_001, GSMUA_Achr5G17720_001, GSMUA_Achr6G13190_001, GSMUA_Achr6G22410_001, GSMUA_Achr8G05520_001, GSMUA_Achr5G01850_001, GSMUA_Achr1G21320_001, GSMUA_Achr3G00800_001,
GSMUA_Achr1G24080_001, GSMUA_Achr3G24190_001, GSMUA_Achr4G27890_001, GSMUA_Achr7G07870_001, GSMUA_Achr10G16560_001, GSMUA_Achr11G11950_001, GSMUA_Achr10G19140_001, GSMUA_Achr11G12150_001, GSMUA_Achr7G06380_001, GSMUA_Achr5G06300_001, GSMUA_Achr11G19180_001, GSMUA_Achr7G18350_001, GSMUA_Achr11G26720_001, GSMUA_AchrUn_randomG27960_001, GSMUA_Achr10G03540_001, GSMUA_AchrUn_randomG22070_001, GSMUA_Achr6G36060_001, GSMUA_Achr10G31040_001, GSMUA_Achr3G00390_001, GSMUA_Achr8G26150_001, GSMUA_Achr10G24020_001, GSMUA_Achr6G16180_001, GSMUA_Achr3G26010_001, GSMUA_AchrUn_randomG26940_001, GSMUA_Achr4G16860_001
